Gluconeogenesis in Endobacterium cereale

Class: Carbohydrate biosynthesis. Proteins placed by automatic annotation (unreviewed entries).

Member: glucose-6-phosphate isomerase (EC 5.3.1.9). Genes: pgi (GAO09_01035, A0A6A8A4F0)
  alpha-D-glucose 6-phosphate = beta-D-fructose 6-phosphate [RHEA:11816]
Member: triose-phosphate isomerase (EC 5.3.1.1). Genes: tpiA (GAO09_00785, A0A6A8A4W4), tpiA (GAO09_21215, A0A6A8ACU8)
  D-glyceraldehyde 3-phosphate = dihydroxyacetone phosphate [RHEA:18585]
Member: phosphoenolpyruvate carboxykinase (ATP) (EC 4.1.1.49). Genes: pckA (GAO09_03990, A0A6A8A5U2)
  oxaloacetate + ATP = phosphoenolpyruvate + ADP + CO2 [RHEA:18617]
Member: pyruvate carboxylase (EC 6.4.1.1). Genes: pyc (GAO09_18305, A0A6A8A9M2)
  hydrogencarbonate + pyruvate + ATP = oxaloacetate + ADP + phosphate + H(+) [RHEA:20844]
